Organism: Colobus angolensis palliatus. Proteins placed by automatic annotation (unreviewed entries).

Member: phosphatidylinositol-4,5-bisphosphate 3-kinase (EC 2.7.1.153); phosphatidylinositol 3-kinase (EC 2.7.1.137). Genes: ENSCANG00000041952.1 (A0A2K5K6F9)
  a 1,2-diacyl-sn-glycero-3-phospho-(1D-myo-inositol-4,5-bisphosphate) + ATP = a 1,2-diacyl-sn-glycero-3-phospho-(1D-myo-inositol-3,4,5-trisphosphate) + ADP + H(+) [RHEA:21292]
  a 1,2-diacyl-sn-glycero-3-phospho-(1D-myo-inositol) + ATP = a 1,2-diacyl-sn-glycero-3-phospho-(1D-myo-inositol-3-phosphate) + ADP + H(+) [RHEA:12709]
  1-octadecanoyl-2-(5Z,8Z,11Z,14Z)-eicosatetraenoyl-sn-glycero-3-phospho-1D-myo-inositol 4,5-bisphosphate + ATP = 1-octadecanoyl-2-(5Z,8Z,11Z,14Z-eicosatetraenoyl)-sn-glycero-3-phospho-(1D-myo-inositol 3,4,5-triphosphate) + ADP + H(+) [RHEA:43396]
Member: phosphatidylinositol-4,5-bisphosphate 3-kinase (EC 2.7.1.153); non-specific serine/threonine protein kinase (EC 2.7.11.1); phosphatidylinositol 3-kinase (EC 2.7.1.137); phosphatidylinositol-4-phosphate 3-kinase (EC 2.7.1.154). Genes: ENSCANG00000005227.1 (A0A2K5HAU3)
  a 1,2-diacyl-sn-glycero-3-phospho-(1D-myo-inositol-4,5-bisphosphate) + ATP = a 1,2-diacyl-sn-glycero-3-phospho-(1D-myo-inositol-3,4,5-trisphosphate) + ADP + H(+) [RHEA:21292]
  L-seryl-[protein] + ATP = O-phospho-L-seryl-[protein] + ADP + H(+) [RHEA:17989]
  a 1,2-diacyl-sn-glycero-3-phospho-(1D-myo-inositol) + ATP = a 1,2-diacyl-sn-glycero-3-phospho-(1D-myo-inositol-3-phosphate) + ADP + H(+) [RHEA:12709]
  a 1,2-diacyl-sn-glycero-3-phospho-(1D-myo-inositol 4-phosphate) + ATP = a 1,2-diacyl-sn-glycero-3-phospho-(1D-myo-inositol-3,4-bisphosphate) + ADP + H(+) [RHEA:18373]
Member: phosphatidylinositol-4,5-bisphosphate 3-kinase (EC 2.7.1.153); non-specific serine/threonine protein kinase (EC 2.7.11.1); phosphatidylinositol 3-kinase (EC 2.7.1.137). Genes: ENSCANG00000031524.1 (A0A2K5IJ17)
  a 1,2-diacyl-sn-glycero-3-phospho-(1D-myo-inositol-4,5-bisphosphate) + ATP = a 1,2-diacyl-sn-glycero-3-phospho-(1D-myo-inositol-3,4,5-trisphosphate) + ADP + H(+) [RHEA:21292]
  L-seryl-[protein] + ATP = O-phospho-L-seryl-[protein] + ADP + H(+) [RHEA:17989]
  a 1,2-diacyl-sn-glycero-3-phospho-(1D-myo-inositol) + ATP = a 1,2-diacyl-sn-glycero-3-phospho-(1D-myo-inositol-3-phosphate) + ADP + H(+) [RHEA:12709]
  1-octadecanoyl-2-(5Z,8Z,11Z,14Z)-eicosatetraenoyl-sn-glycero-3-phospho-1D-myo-inositol 4,5-bisphosphate + ATP = 1-octadecanoyl-2-(5Z,8Z,11Z,14Z-eicosatetraenoyl)-sn-glycero-3-phospho-(1D-myo-inositol 3,4,5-triphosphate) + ADP + H(+) [RHEA:43396]
  1,2-dioctanoyl-sn-glycero-3-phospho-(1D-myo-inositol-4,5-bisphosphate) + ATP = 1,2-dioctanoyl-sn-glycero-3-phospho-(1D-myo-inositol-3,4,5-trisphosphate) + ADP + H(+) [RHEA:55632]
Member: phosphatidylinositol-4,5-bisphosphate 3-kinase (EC 2.7.1.153); non-specific serine/threonine protein kinase (EC 2.7.11.1). Genes: ENSCANG00000038621.1 (A0A2K5JME1)
  a 1,2-diacyl-sn-glycero-3-phospho-(1D-myo-inositol-4,5-bisphosphate) + ATP = a 1,2-diacyl-sn-glycero-3-phospho-(1D-myo-inositol-3,4,5-trisphosphate) + ADP + H(+) [RHEA:21292]
  L-seryl-[protein] + ATP = O-phospho-L-seryl-[protein] + ADP + H(+) [RHEA:17989]
  1-octadecanoyl-2-(5Z,8Z,11Z,14Z)-eicosatetraenoyl-sn-glycero-3-phospho-1D-myo-inositol 4,5-bisphosphate + ATP = 1-octadecanoyl-2-(5Z,8Z,11Z,14Z-eicosatetraenoyl)-sn-glycero-3-phospho-(1D-myo-inositol 3,4,5-triphosphate) + ADP + H(+) [RHEA:43396]
Member: phosphatidylinositol-4,5-bisphosphate 3-kinase (EC 2.7.1.153); phosphatidylinositol 3-kinase (EC 2.7.1.137). Genes: ENSCANG00000041952.1 (A0A2K5K6D7)
  a 1,2-diacyl-sn-glycero-3-phospho-(1D-myo-inositol-4,5-bisphosphate) + ATP = a 1,2-diacyl-sn-glycero-3-phospho-(1D-myo-inositol-3,4,5-trisphosphate) + ADP + H(+) [RHEA:21292]
  1-octadecanoyl-2-(5Z,8Z,11Z,14Z)-eicosatetraenoyl-sn-glycero-3-phospho-1D-myo-inositol 4,5-bisphosphate + ATP = 1-octadecanoyl-2-(5Z,8Z,11Z,14Z-eicosatetraenoyl)-sn-glycero-3-phospho-(1D-myo-inositol 3,4,5-triphosphate) + ADP + H(+) [RHEA:43396]
  a 1,2-diacyl-sn-glycero-3-phospho-(1D-myo-inositol) + ATP = a 1,2-diacyl-sn-glycero-3-phospho-(1D-myo-inositol-3-phosphate) + ADP + H(+) [RHEA:12709]

Pathway: phosphatidylinositol phosphate biosynthesis (phospholipid metabolism) in Colobus angolensis palliatus.
